# ATP-dependent chromatin remodeling - Pyricularia grisea
KEGG pathway pgri03082
Organism: Pyricularia grisea (Eukaryotes > Fungi > Ascomycetes > Sordariomycetes)
The steps and any description are KEGG's general ones. This genome's genes are matched to them by orthology.
Class: Genetic Information Processing > Chromosome

## Genes
- PgNI_08234: uncharacterized protein [K11654; EC 5.6.2.-]
- PgNI_07751: uncharacterized protein [K10752]
- PgNI_02252: uncharacterized protein [K06067; EC 3.5.1.98]
- PgNI_09931: uncharacterized protein [K11648]
- PgNI_03773: uncharacterized protein [K11649]
- PgNI_03695: uncharacterized protein [K11650]
- PgNI_05850: hypothetical protein [K11665; EC 5.6.2.-]
- PgNI_01744: uncharacterized protein [K11667]
- PgNI_06147: hypothetical protein [K05610; EC 3.4.19.12]
- PgNI_00513: uncharacterized protein [K05610; EC 3.4.19.12]
- PgNI_06971: uncharacterized protein [K04499; EC 5.6.2.4]
- PgNI_09719: uncharacterized protein [K11338; EC 5.6.2.3]
- PgNI_01741: uncharacterized protein [K11672]
- PgNI_09518: uncharacterized protein [K11673]
- PgNI_07898: uncharacterized protein [K11675]
- PgNI_09547: uncharacterized protein [K03140]
- PgNI_11699: uncharacterized protein [K11680]
- PgNI_04314: uncharacterized protein [K11400]
- PgNI_05338: hypothetical protein [K11661; EC 5.6.2.-]
- PgNI_03486: uncharacterized protein [K11324]
- PgNI_09576: uncharacterized protein [K11341]
- PgNI_00890: uncharacterized protein [K11664]
- PgNI_00437: uncharacterized protein [K11251]
- PgNI_01642: uncharacterized protein [K11251]
- PgNI_07427: uncharacterized protein [K11662]
- PgNI_03123: uncharacterized protein [K11663]
- PgNI_01570: uncharacterized protein [K08874]
- PgNI_05781: hypothetical protein [K11339]
- PgNI_06014: hypothetical protein [K11322]
- PgNI_08796: uncharacterized protein [K11344]
- PgNI_06771: uncharacterized protein [K11304; EC 2.3.1.48]
